Organism: Eutrema salsugineum
Source: PlantRegMap
Method: promoter scan with the factor's binding motif, no further support

Genes with the motif in their promoter (358):
Thhalv10000091m.g, Thhalv10000096m.g, Thhalv10000112m.g, Thhalv10000156m.g, Thhalv10000411m.g, Thhalv10000481m.g, Thhalv10000508m.g, Thhalv10000544m.g, Thhalv10000601m.g, Thhalv10000716m.g, Thhalv10000726m.g, Thhalv10000773m.g, Thhalv10000840m.g, Thhalv10001133m.g, Thhalv10001137m.g, Thhalv10001163m.g, Thhalv10001242m.g, Thhalv10001259m.g, Thhalv10001320m.g, Thhalv10001442m.g, Thhalv10001448m.g, Thhalv10001486m.g, Thhalv10001590m.g, Thhalv10001652m.g, Thhalv10001659m.g,
Thhalv10001762m.g, Thhalv10002142m.g, Thhalv10002143m.g, Thhalv10002146m.g, Thhalv10002195m.g, Thhalv10002363m.g, Thhalv10002368m.g, Thhalv10002422m.g, Thhalv10002423m.g, Thhalv10002452m.g, Thhalv10002494m.g, Thhalv10002555m.g, Thhalv10002650m.g, Thhalv10002782m.g, Thhalv10002841m.g, Thhalv10002868m.g, Thhalv10002904m.g, Thhalv10002906m.g, Thhalv10002924m.g, Thhalv10002949m.g, Thhalv10002950m.g, Thhalv10003053m.g, Thhalv10003055m.g, Thhalv10003061m.g, Thhalv10003064m.g,
Thhalv10003081m.g, Thhalv10003178m.g, Thhalv10003194m.g, Thhalv10003308m.g, Thhalv10003474m.g, Thhalv10003540m.g, Thhalv10003835m.g, Thhalv10003856m.g, Thhalv10003897m.g, Thhalv10003960m.g, Thhalv10003964m.g, Thhalv10004012m.g, Thhalv10004371m.g, Thhalv10004418m.g, Thhalv10004692m.g, Thhalv10004855m.g, Thhalv10005418m.g, Thhalv10005421m.g, Thhalv10005455m.g, Thhalv10005584m.g, Thhalv10005803m.g, Thhalv10005823m.g, Thhalv10005834m.g, Thhalv10005934m.g, Thhalv10006001m.g,
Thhalv10006026m.g, Thhalv10006082m.g, Thhalv10006084m.g, Thhalv10006096m.g, Thhalv10006104m.g, Thhalv10006182m.g, Thhalv10006257m.g, Thhalv10006348m.g, Thhalv10006391m.g, Thhalv10006437m.g, Thhalv10006503m.g, Thhalv10006558m.g, Thhalv10006602m.g, Thhalv10006863m.g, Thhalv10006885m.g, Thhalv10006958m.g, Thhalv10007033m.g, Thhalv10007239m.g, Thhalv10007372m.g, Thhalv10007384m.g, Thhalv10007532m.g, Thhalv10007566m.g, Thhalv10007599m.g, Thhalv10007635m.g, Thhalv10007931m.g,
Thhalv10008013m.g, Thhalv10008133m.g, Thhalv10008244m.g, Thhalv10008268m.g, Thhalv10008335m.g, Thhalv10008409m.g, Thhalv10008486m.g, Thhalv10008489m.g, Thhalv10008530m.g, Thhalv10008645m.g, Thhalv10008736m.g, Thhalv10008750m.g, Thhalv10008884m.g, Thhalv10009310m.g, Thhalv10009323m.g, Thhalv10009416m.g, Thhalv10009445m.g, Thhalv10009551m.g, Thhalv10009563m.g, Thhalv10009792m.g, Thhalv10009805m.g, Thhalv10009820m.g, Thhalv10009982m.g, Thhalv10010008m.g, Thhalv10010115m.g,
Thhalv10010148m.g, Thhalv10010190m.g, Thhalv10010221m.g, Thhalv10010225m.g, Thhalv10010250m.g, Thhalv10010256m.g, Thhalv10010270m.g, Thhalv10010279m.g, Thhalv10010541m.g, Thhalv10010645m.g, Thhalv10010657m.g, Thhalv10010964m.g, Thhalv10011065m.g, Thhalv10011138m.g, Thhalv10011143m.g, Thhalv10011180m.g, Thhalv10011262m.g, Thhalv10011302m.g, Thhalv10011703m.g, Thhalv10011811m.g, Thhalv10012109m.g, Thhalv10012301m.g, Thhalv10012338m.g, Thhalv10012477m.g, Thhalv10012490m.g,
Thhalv10012580m.g, Thhalv10012805m.g, Thhalv10012903m.g, Thhalv10012947m.g, Thhalv10012975m.g, Thhalv10013134m.g, Thhalv10013359m.g, Thhalv10013408m.g, Thhalv10013410m.g, Thhalv10013635m.g, Thhalv10013809m.g, Thhalv10013842m.g, Thhalv10013846m.g, Thhalv10013917m.g, Thhalv10014220m.g, Thhalv10014413m.g, Thhalv10014595m.g, Thhalv10014786m.g, Thhalv10015053m.g, Thhalv10015096m.g, Thhalv10015162m.g, Thhalv10015163m.g, Thhalv10015258m.g, Thhalv10015347m.g, Thhalv10015399m.g,
Thhalv10015495m.g, Thhalv10015508m.g, Thhalv10015601m.g, Thhalv10015662m.g, Thhalv10015671m.g, Thhalv10015725m.g, Thhalv10015813m.g, Thhalv10015898m.g, Thhalv10015958m.g, Thhalv10015987m.g, Thhalv10016195m.g, Thhalv10016218m.g, Thhalv10016227m.g, Thhalv10016228m.g, Thhalv10016252m.g, Thhalv10016330m.g, Thhalv10016377m.g, Thhalv10016513m.g, Thhalv10016557m.g, Thhalv10016581m.g, Thhalv10016606m.g, Thhalv10016944m.g, Thhalv10017002m.g, Thhalv10017132m.g, Thhalv10017320m.g,
Thhalv10017474m.g, Thhalv10017477m.g, Thhalv10017618m.g, Thhalv10017629m.g, Thhalv10017691m.g, Thhalv10017722m.g, Thhalv10017809m.g, Thhalv10017849m.g, Thhalv10018100m.g, Thhalv10018105m.g, Thhalv10018190m.g, Thhalv10018258m.g, Thhalv10018332m.g, Thhalv10018417m.g, Thhalv10018422m.g, Thhalv10018467m.g, Thhalv10018706m.g, Thhalv10018778m.g, Thhalv10018780m.g, Thhalv10018799m.g, Thhalv10018818m.g, Thhalv10019106m.g, Thhalv10019178m.g, Thhalv10019237m.g, Thhalv10019330m.g,
Thhalv10019385m.g, Thhalv10019408m.g, Thhalv10019456m.g, Thhalv10019504m.g, Thhalv10019582m.g, Thhalv10019943m.g, Thhalv10020099m.g, Thhalv10020475m.g, Thhalv10020659m.g, Thhalv10020700m.g, Thhalv10020706m.g, Thhalv10020750m.g, Thhalv10020751m.g, Thhalv10020844m.g, Thhalv10020996m.g, Thhalv10021046m.g, Thhalv10021081m.g, Thhalv10021227m.g, Thhalv10021426m.g, Thhalv10021448m.g, Thhalv10021508m.g, Thhalv10021588m.g, Thhalv10021647m.g, Thhalv10021850m.g, Thhalv10021863m.g,
Thhalv10021968m.g, Thhalv10021973m.g, Thhalv10021988m.g, Thhalv10021996m.g, Thhalv10022109m.g, Thhalv10022140m.g, Thhalv10022151m.g, Thhalv10022327m.g, Thhalv10022333m.g, Thhalv10022350m.g, Thhalv10022543m.g, Thhalv10022548m.g, Thhalv10022695m.g, Thhalv10022711m.g, Thhalv10022795m.g, Thhalv10023015m.g, Thhalv10023077m.g, Thhalv10023230m.g, Thhalv10023246m.g, Thhalv10023255m.g, Thhalv10023293m.g, Thhalv10023296m.g, Thhalv10023427m.g, Thhalv10023540m.g, Thhalv10023565m.g,
Thhalv10023592m.g, Thhalv10023814m.g, Thhalv10023826m.g, Thhalv10023934m.g, Thhalv10023945m.g, Thhalv10023958m.g, Thhalv10023973m.g, Thhalv10024032m.g, Thhalv10024080m.g, Thhalv10024211m.g, Thhalv10024294m.g, Thhalv10024302m.g, Thhalv10024315m.g, Thhalv10024362m.g, Thhalv10024439m.g, Thhalv10024467m.g, Thhalv10024631m.g, Thhalv10024752m.g, Thhalv10024837m.g, Thhalv10024871m.g, Thhalv10024894m.g, Thhalv10024932m.g, Thhalv10024974m.g, Thhalv10025086m.g, Thhalv10025163m.g,
Thhalv10025235m.g, Thhalv10025283m.g, Thhalv10025302m.g, Thhalv10025323m.g, Thhalv10025500m.g, Thhalv10026013m.g, Thhalv10026018m.g, Thhalv10026021m.g, Thhalv10026131m.g, Thhalv10026148m.g, Thhalv10026257m.g, Thhalv10026290m.g, Thhalv10026412m.g, Thhalv10026465m.g, Thhalv10026635m.g, Thhalv10026755m.g, Thhalv10026849m.g, Thhalv10026917m.g, Thhalv10027009m.g, Thhalv10027077m.g, Thhalv10027081m.g, Thhalv10027095m.g, Thhalv10027224m.g, Thhalv10027471m.g, Thhalv10027523m.g,
Thhalv10027773m.g, Thhalv10027847m.g, Thhalv10027870m.g, Thhalv10027882m.g, Thhalv10027905m.g, Thhalv10027956m.g, Thhalv10027981m.g, Thhalv10027984m.g, Thhalv10028032m.g, Thhalv10028092m.g, Thhalv10028121m.g, Thhalv10028145m.g, Thhalv10028254m.g, Thhalv10028397m.g, Thhalv10028419m.g, Thhalv10028438m.g, Thhalv10028461m.g, Thhalv10028485m.g, Thhalv10028491m.g, Thhalv10028507m.g, Thhalv10028534m.g, Thhalv10028538m.g, Thhalv10028559m.g, Thhalv10028679m.g, Thhalv10028732m.g,
Thhalv10028848m.g, Thhalv10028871m.g, Thhalv10028960m.g, Thhalv10029000m.g, Thhalv10029106m.g, Thhalv10029249m.g, Thhalv10029330m.g, Thhalv10029467m.g

Regulon: Thhalv10025646m.g targets
